Organism: Candidatus Thiothrix singaporensis. Proteins placed by automatic annotation (unreviewed entries).

Sub-pathway: AMP from IMP
Step 1 of 2: adenylosuccinate synthase (EC 6.3.4.4). Genes: purA (HZT40_09945, A0A7L6AS08)
  IMP + L-aspartate + GTP = N(6)-(1,2-dicarboxyethyl)-AMP + GDP + phosphate + 2 H(+) [RHEA:15753]
Step 2 of 2: adenylosuccinate lyase (EC 4.3.2.2). Genes: purB (HZT40_05960, A0A7L6AQ79)
  (2S)-2-[5-amino-1-(5-phospho-beta-D-ribosyl)imidazole-4-carboxamido]succinate = 5-amino-1-(5-phospho-beta-D-ribosyl)imidazole-4-carboxamide + fumarate [RHEA:23920]
  N(6)-(1,2-dicarboxyethyl)-AMP = fumarate + AMP [RHEA:16853]

Pathway: AMP biosynthesis via de novo pathway (purine metabolism) in Candidatus Thiothrix singaporensis.
